Organism: Spirodela polyrhiza
Source: MapMan bin assignment (MapMan store resource 545)

Genes assigned to this bin (1):
- spipo2g0059300

MapMan bin: Nutrient uptake > nitrogen assimilation > nitrate uptake system > nitrate-CPK-NLP signalling network > regulatory protein kinase (CPK10/30) of nitrate response
Identifier: 25.1.2.4.1
Parent bin: Nutrient uptake > nitrogen assimilation > nitrate uptake system > nitrate-CPK-NLP signalling network
